S-adenosyl-L-methionine biosynthesis in Aquipseudomonas guryensis

Class: Amino-acid biosynthesis. Proteins placed by automatic annotation (unreviewed entries).

Sub-pathway: S-adenosyl-L-methionine from L-methionine
Step 1 of 1: methionine adenosyltransferase (EC 2.5.1.6). Genes: metK (H3H45_03440, A0A7W4H3I2)
  L-methionine + ATP + H2O = S-adenosyl-L-methionine + phosphate + diphosphate [RHEA:21080]
